EMBL GEMs Acidithiobacillus ferrooxidans ATCC 23270: Glutamate metabolism
Organism: Acidithiobacillus ferrooxidans ATCC 23270
4 reactions and 5 genes.
The model file names no subsystems; reactions are grouped by the subsystem or pathway that their identifiers have in BiGG, VMH, KEGG or MetaCyc, so a group may be only a fragment of its pathway.

reaction | equation | compartment | EC | gene rule | PMID
Glutamine synthetase | ATP + L-Glutamate + Ammonium → ADP + L-Glutamine + H+ + Phosphate | cytosol | 6.3.1.2 | glnA | -
Glutaminase | L-Glutamine + H2O → L-Glutamate + Ammonium | cytosol | 6.3.5.5 | WP_012536215.1 | -
Glutamate Decarboxylase | L-Glutamate + H+ → 4-Aminobutanoate + CO2 | cytosol | 4.1.1.15 | speA | -
Glutamate synthase (NADPH) | 2-Oxoglutarate + L-Glutamine + H+ + NADPH → 2 L-Glutamate + NADP+ | cytosol | 1.4.1.13 | AFE_RS03455 and gltB | -

Genes: glnA, speA, WP_012536215.1, AFE_RS03455, gltB